Clusters of the STRING functional association network
Organism: Oryctolagus cuniculus

Mixed, incl. Domain of unknown function DUF3496, and Ankyrin repeat domain-containing protein AN34A/B/C: ASB4, ASB15, G1TKQ0_RABIT, G1TNT1_RABIT, ENSOCUP00000033961, ENSOCUP00000044310
Mixed, incl. Cerebellar granular layer formation, and Proteasome regulatory particle assembly: MTPN, G1T246_RABIT, ANKRD61, G1TBF0_RABIT, G1TLN3_RABIT
glutamyl-tRNA(Gln) amidotransferase complex, and Aspartyl/Asparaginyl-tRNA synthetase, class IIb: DARS2, GATC, NARS2, QRSL1, FAAH2, GATB, DARS1
Mixed, incl. Olduvai domain, and Domain of unknown function DUF4599: HHIPL2, CALN1, G1SQX5_RABIT, PLA1A, SPINT4-2, ZBBX, LOC100353727, G1TGE8_RABIT, LOC100341232, G1TLG1_RABIT, G1TP09_RABIT, FAM169B, G1TTD5_RABIT, LOC108177634, G1TYS3_RABIT, LRIT2, LOC103345827, LOC108178954, GALNT15, NEURL1B, ENSOCUP00000027355, ENSOCUP00000028150, LOC103348625, ENSOCUP00000032533, LRIT1, ENSOCUP00000039815, ENSOCUP00000043785
Mixed, incl. DNA replication, removal of RNA primer, and Olduvai domain: HHIPL2, SPINT4-2, ZBBX, LOC100353727, G1TLG1_RABIT, G1TP09_RABIT, FAM169B, G1TTD5_RABIT, LOC108177634, G1TYS3_RABIT, LRIT2, LOC103345827, LOC108178954, ENSOCUP00000027355, LOC103348625, ENSOCUP00000032533, LRIT1, ENSOCUP00000039815, ENSOCUP00000043785
Mixed, incl. DNA replication, removal of RNA primer, and Protein FAM169: HHIPL2, SPINT4-2, G1TLG1_RABIT, G1TP09_RABIT, FAM169B, G1TTD5_RABIT, G1TYS3_RABIT, LRIT2, LOC103345827, LRIT1, ENSOCUP00000039815, ENSOCUP00000043785
DNA replication, removal of RNA primer, and Protein FAM169: FAM169B, G1TYS3_RABIT, LRIT2, LRIT1, ENSOCUP00000043785
Mixed, incl. Mff/Tango-11, and Olduvai domain: G1TLG1_RABIT, G1TP09_RABIT, G1TTD5_RABIT, LOC103345827, ENSOCUP00000039815
Positive regulation of cytokine production involved in inflammatory response, and B-box zinc finger: ZBBX, LOC100353727, LOC108177634, ENSOCUP00000027355, ENSOCUP00000032533
Mixed, incl. Domain in neuralized proteins, and Lipase, N-terminal: CALN1, PLA1A, GALNT15, NEURL1B, ENSOCUP00000028150
Mixed, incl. Calcium-dependent cysteine-type endopeptidase activity, and Nucleoside monophosphate phosphorylation: PRSS8, CAPN1, TMCO6, MANEAL, CAST, RHBDL3, CDNF, CAPNS1, CCDC158, CAPN13, PPEF2, LOC100344894, CAPN11, G1TIL3_RABIT, CAPN2, MYCBP, CAPN10, CAPN6, TANC2, CAPN12, CAPN5, ZNF106, NXPH2, MANEA, LOC100354876, NRSN1, ENSOCUP00000030514, ENSOCUP00000032104, HEBP2, CAPN9, TLCD3A, ABCA8, ENSOCUP00000040484, ENSOCUP00000041558, ENSOCUP00000042134, LOC100356524, SPATS1, RADIL, LRGUK, CFAP69
Mixed, incl. Calcium-dependent cysteine-type endopeptidase activity, and Nucleoside monophosphate phosphorylation: CAPN1, TMCO6, MANEAL, CAST, CAPNS1, CCDC158, CAPN13, PPEF2, LOC100344894, CAPN11, CAPN2, MYCBP, CAPN10, CAPN6, TANC2, CAPN5, ZNF106, MANEA, LOC100354876, NRSN1, ENSOCUP00000030514, ENSOCUP00000032104, HEBP2, CAPN9, TLCD3A, ENSOCUP00000040484, ENSOCUP00000041558, ENSOCUP00000042134, LOC100356524, SPATS1, RADIL, LRGUK, CFAP69
Mixed, incl. Peptidase C2, calpain, domain III, and Calpain complex: CAPN1, CAST, CAPNS1, CAPN13, LOC100344894, CAPN2, CAPN10, CAPN6, TANC2, CAPN5, ZNF106, LOC100354876, HEBP2, CAPN9, ENSOCUP00000040484, ENSOCUP00000041558
calpain_III, and Calpain complex: CAPN1, CAST, CAPNS1, CAPN13, CAPN2, CAPN10, CAPN6, CAPN5, ENSOCUP00000040484, ENSOCUP00000041558
Calpain complex, and Calpain C2 domain: CAPN1, CAST, CAPNS1, CAPN2, CAPN5
Nucleoside monophosphate phosphorylation, and Glycosyl hydrolase family 99: MANEAL, MYCBP, MANEA, ENSOCUP00000030514, ENSOCUP00000032104, TLCD3A, ENSOCUP00000042134, LOC100356524, RADIL, LRGUK, CFAP69
Mixed, incl. Rasip1/Radil, cargo-binding domain, and Guanylate kinase activity: MYCBP, TLCD3A, RADIL, LRGUK, CFAP69
Mixed, incl. ARMET-like, and Protein polyglycylation: PRSS8, RHBDL3, CDNF, G1TIL3_RABIT, CAPN12, NXPH2, ABCA8
Dynein complex, and F-actin-capping protein subunit alpha/beta: CAPZA1, LOC100344945, ACTRT3, ACTR10, DYNC1LI2, TCTEX1D1, DYNC2LI1, ACTR1B, WDR66, DCTN5, DYNLRB2, DYNLT3, WDR60, DNAH6, DYNC1I1, TCTEX1D4, DYNLT1, CARMIL1, DNAL4, CAPZA3, CAPZB, DCTN1, ACTL7B, KIF20A, DYNLL2, DNAH9, WDR34, DYNLRB1, WDR78, G1U2N1_RABIT, DYNLL1, TCTEX1D2, LOC100344688, RAB6B, ENSOCUP00000029999, DYNC1I2, BICD1, DCTN2, ENSOCUP00000036270, BICD2, DCTN3, ACTR1A, ENSOCUP00000040159, DNAH14-2, DYNC1LI1, LOC100351873, ENSOCUP00000042214, ENSOCUP00000042451, RAB6A, ENSOCUP00000042527, ENSOCUP00000043661, ENSOCUP00000044373, ENSOCUP00000044604, ENSOCUP00000045194, DCTN6, DYNC2H1, ENSOCUP00000047968, ENSOCUP00000048630, DCTN4
Cytoplasmic dynein complex, and Minus-end-directed microtubule motor activity: DYNC1LI2, TCTEX1D1, DYNC2LI1, WDR66, DYNLRB2, DYNLT3, WDR60, DNAH6, DYNC1I1, TCTEX1D4, DYNLT1, DNAL4, DYNLL2, DNAH9, WDR34, DYNLRB1, WDR78, G1U2N1_RABIT, DYNLL1, TCTEX1D2, DYNC1I2, ENSOCUP00000036270, BICD2, ENSOCUP00000040159, DNAH14-2, DYNC1LI1, ENSOCUP00000042214, ENSOCUP00000042451, ENSOCUP00000042527, ENSOCUP00000044373, ENSOCUP00000044604, DYNC2H1, ENSOCUP00000047968, ENSOCUP00000048630
Cytoplasmic dynein complex: DYNC1LI2, TCTEX1D1, DYNC2LI1, DYNLRB2, DYNLT3, WDR60, DYNC1I1, TCTEX1D4, DYNLT1, DNAL4, DYNLL2, WDR34, DYNLRB1, G1U2N1_RABIT, DYNLL1, TCTEX1D2, DYNC1I2, BICD2, ENSOCUP00000040159, DYNC1LI1, ENSOCUP00000042214, DYNC2H1, ENSOCUP00000047968, ENSOCUP00000048630
Cytoplasmic dynein complex: DYNC1LI2, DYNC2LI1, WDR60, DYNC1I1, DYNLT1, DYNLL2, WDR34, DYNLRB1, G1U2N1_RABIT, DYNLL1, TCTEX1D2, DYNC1I2, BICD2, ENSOCUP00000040159, DYNC1LI1, ENSOCUP00000042214, DYNC2H1, ENSOCUP00000047968
Dynein, and Cytoplasmic dynein 1 intermediate chain 2: DYNC1LI2, DYNC1I1, DYNLT1, DYNLL2, DYNLRB1, DYNLL1, DYNC1I2, BICD2, DYNC1LI1, ENSOCUP00000042214, ENSOCUP00000047968
Dynein light chain, type 1/2, conserved site, and Dynein 1 light intermediate chain: DYNC1LI2, DYNLL2, DYNLRB1, DYNLL1, DYNC1I2
Intraciliary retrograde transport: DYNC2LI1, WDR60, WDR34, TCTEX1D2, DYNC2H1
Tctex-1-like superfamily, and Dynein light chain roadblock-type 1/2: TCTEX1D1, DYNLRB2, DYNLT3, TCTEX1D4, DNAL4
Minus-end-directed microtubule motor activity, and Quinoprotein amine dehydrogenase, beta chain-like: WDR66, DNAH6, DNAH9, WDR78, DNAH14-2, ENSOCUP00000042527, ENSOCUP00000044373
Mixed, incl. F-actin-capping protein subunit alpha/beta, and Dynactin complex: CAPZA1, LOC100344945, ACTRT3, ACTR10, ACTR1B, DCTN5, CARMIL1, CAPZA3, CAPZB, DCTN1, ACTL7B, KIF20A, LOC100344688, RAB6B, ENSOCUP00000029999, BICD1, DCTN2, DCTN3, ACTR1A, LOC100351873, RAB6A, ENSOCUP00000043661, ENSOCUP00000045194, DCTN6, DCTN4
F-actin-capping protein subunit alpha/beta, and Dynactin complex: CAPZA1, ACTRT3, ACTR10, ACTR1B, DCTN5, CARMIL1, CAPZA3, CAPZB, DCTN1, ACTL7B, ENSOCUP00000029999, DCTN2, DCTN3, ACTR1A, LOC100351873, ENSOCUP00000043661, ENSOCUP00000045194, DCTN6, DCTN4
Mitochondrial RNA modification, and Leukotriene biosynthesis: TRIT1, LTA4H, TRMU, MTO1, CDK5RAP1
Dynactin complex, and F-actin-capping protein subunit alpha/beta: CAPZA1, ACTR10, ACTR1B, DCTN5, CAPZA3, CAPZB, DCTN1, DCTN2, DCTN3, ACTR1A, LOC100351873, ENSOCUP00000045194, DCTN6, DCTN4
Dynactin complex: ACTR10, DCTN5, DCTN2, DCTN6, DCTN4
F-actin-capping protein subunit alpha/beta: CAPZA1, CAPZA3, CAPZB, LOC100351873, ENSOCUP00000045194
Mixed, incl. Axonemal dynein complex assembly, and Radial spoke assembly: IQCG, SPAG1, PIH1D3, ZMYND10, RSPH9, ROPN1L, CFAP300, DNAH7, CFAP36, DNAL1, NOL4, DNAI2, LRRC6, DNAH5, FAM81B, HYDIN, FBXL13, TTC12, TXNDC15, DNAI1, TCTE1, DNAAF1, DNAH2, CCDC103, DNALI1, PIH1D2, CCDC63, CCDC65, DRC7, RSPH4A, CFAP20, CCDC65-2, DRC1, CFAP298, CCDC39, GAS8, DRC3, ENSOCUP00000045443, ENSOCUP00000047732
Mixed, incl. Axonemal dynein complex assembly, and Radial spoke assembly: IQCG, SPAG1, PIH1D3, ZMYND10, RSPH9, CFAP300, DNAH7, NOL4, DNAI2, LRRC6, DNAH5, HYDIN, FBXL13, TTC12, TXNDC15, DNAI1, TCTE1, DNAAF1, DNAH2, CCDC103, DNALI1, PIH1D2, CCDC65, DRC7, RSPH4A, CFAP20, CCDC65-2, DRC1, CFAP298, CCDC39, GAS8, DRC3, ENSOCUP00000045443, ENSOCUP00000047732
Axonemal dynein complex assembly, and Radial spoke assembly: SPAG1, PIH1D3, ZMYND10, RSPH9, CFAP300, DNAH7, DNAI2, LRRC6, DNAH5, HYDIN, TTC12, TXNDC15, DNAI1, DNAAF1, DNAH2, CCDC103, DNALI1, PIH1D2, CCDC65, RSPH4A, CFAP20, CCDC65-2, DRC1, CFAP298, CCDC39, ENSOCUP00000045443, ENSOCUP00000047732
Axonemal dynein complex assembly, and Radial spoke assembly: SPAG1, PIH1D3, ZMYND10, RSPH9, CFAP300, DNAI2, LRRC6, DNAH5, HYDIN, TTC12, DNAI1, DNAAF1, DNAH2, CCDC103, DNALI1, PIH1D2, CCDC65, RSPH4A, CCDC65-2, DRC1, CCDC39, ENSOCUP00000047732
Axonemal dynein complex assembly, and Radial spoke assembly: ZMYND10, RSPH9, DNAI2, LRRC6, DNAH5, HYDIN, DNAI1, DNAAF1, DNAH2, CCDC103, DNALI1, CCDC65, RSPH4A, CCDC65-2, DRC1, CCDC39, ENSOCUP00000047732
Outer dynein arm assembly, and Dynein regulatory complex protein: ZMYND10, DNAI2, LRRC6, DNAH5, DNAI1, DNAAF1, CCDC103, DNALI1, CCDC65, CCDC65-2, CCDC39
Outer dynein arm, and Axonemal dynein light chain: DNAI2, DNAH5, DNAI1, DNAAF1, DNALI1
